MapMan bin: Carbohydrate metabolism > nucleotide sugar biosynthesis > nucleotide rhamnose biosynthesis
Species: Schrenkiella parvula
Database: MapMan bin assignment (PLAZA 5.0)
Identifier: 3.13.6
Parent bin: Carbohydrate metabolism > nucleotide sugar biosynthesis
Child terms with annotated genes: Carbohydrate metabolism > nucleotide sugar biosynthesis > nucleotide rhamnose biosynthesis > UDP-L-rhamnose synthase (RHM) (4); Carbohydrate metabolism > nucleotide sugar biosynthesis > nucleotide rhamnose biosynthesis > dTDP-rhamnose synthase (NRS-ER) (2)

Carbohydrate metabolism > nucleotide sugar biosynthesis > nucleotide rhamnose biosynthesis > UDP-L-rhamnose synthase (RHM) (4):
Sp1g15120, Sp1g40030, Sp3g13010, Sp5g33660

Carbohydrate metabolism > nucleotide sugar biosynthesis > nucleotide rhamnose biosynthesis > dTDP-rhamnose synthase (NRS-ER) (2):
Sp1g11160, Sp2g01580
